Organism: Ralstonia pseudosolanacearum GMI1000, genome GCF_000009125.1 (Betaproteobacteria); 5 of 7 orthologous groups of one pathway present.

- NrdD, Anaerobic ribonucleoside-triphosphate reductase (COG1328; EC 1.1.98.6): RS_RS14025 (WP_011002712.1, 987 aa), RS_RS21760 (WP_011004255.1, 683 aa)
  a ribonucleoside 5'-triphosphate + formate + H(+) = a 2'-deoxyribonucleoside 5'-triphosphate + CO2 + H2O
- Dcd, dCTP deaminase (COG0717; EC 3.5.4.13): RS_RS11880 (WP_011002289.1, 188 aa)
  dCTP + H2O + H(+) = dUTP + NH4(+)
- Dut, dUTP pyrophosphatase (dUTPase) (COG0756; EC 3.6.1.23): RS_RS12365 (WP_011002380.1, 148 aa)
  dUTP + H2O = dUMP + diphosphate + H(+)
- ThyA, Thymidylate synthase (COG0207; EC 2.1.1.45): RS_RS04710 (WP_011000899.1, 264 aa)
  dUMP + (6R)-5,10-methylene-5,6,7,8-tetrahydrofolate = 7,8-dihydrofolate + dTMP
- Tmk, Thymidylate kinase (COG0125; EC 2.7.4.9): RS_RS09005 (WP_011001722.1, 205 aa)
  dTMP + ATP = dTDP + ADP
Not found in this genome: Dut2 (COG4508), ThyX (COG1351)

Pathway or system: Thymidylate biosynthesis.
